FMN biosynthesis in Candidatus Velamenicoccus archaeovorus

Class: Cofactor biosynthesis. Proteins placed by automatic annotation (unreviewed entries).

Sub-pathway: FMN from riboflavin (ATP route)
Step 1 of 1: riboflavin kinase (EC 2.7.1.26); FAD synthase (EC 2.7.7.2). Genes: BU251_05810 (A0A410P517)
  riboflavin + ATP = FMN + ADP + H(+) [RHEA:14357]
  FMN + ATP + H(+) = FAD + diphosphate [RHEA:17237]
